Peptidyl-diphthamide biosynthesis in Ramularia collo-cygni

Class: Protein modification. Proteins placed by automatic annotation (unreviewed entries).

Member: 2-(3-amino-3-carboxypropyl)histidine synthase (EC 2.5.1.108). Genes: RCC_02776 (A0A2D3UMU6)
  L-histidyl-[translation elongation factor 2] + S-adenosyl-L-methionine = 2-[(3S)-amino-3-carboxypropyl]-L-histidyl-[translation elongation factor 2] + S-methyl-5'-thioadenosine + H(+) [RHEA:36783]
Member: diphthine methyl ester synthase (EC 2.1.1.314). Genes: RCC_00579 (A0A2D3UWY4)
  2-[(3S)-amino-3-carboxypropyl]-L-histidyl-[translation elongation factor 2] + 4 S-adenosyl-L-methionine = diphthine methyl ester-[translation elongation factor 2] + 4 S-adenosyl-L-homocysteine + 3 H(+) [RHEA:42652]
Member. Genes: RCC_10335 (A0A2D3VC88)
  [3Fe-4S](1+)-[protein] + Fe(2+)-[Dph3] = [3Fe-4S](0)-[protein] + Fe(3+)-[Dph3] [RHEA:71235]
  2 [3Fe-4S](0)-[protein] + 2 Fe(2+)-[Dph3] + NADH = 2 [4Fe-4S](1+)-[protein] + 2 [Dph3] + NAD(+) + H(+) [RHEA:71239]
Other members. Genes: RCC_04012 (A0A2D3UP56), RCC_06420 (A0A2D3UT11)
